A KEGG organism pathway
Organism: Qingshengfaniella alkalisoli (Prokaryotes > Bacteria > Alphaproteobacteria > Qingshengfaniella)
Projected from a reference pathway through KEGG orthologs, so not all of it need apply to this organism.

Reactions:
* Succinate semialdehyde => Succinate. Succinate semialdehyde + NAD+ + H2O <=> Succinate + NADH + H+ (R00713, EC 1.2.1.16). Catalysed by succinate-semialdehyde dehydrogenase / glutarate-semialdehyde dehydrogenase: FPZ52_13110, FPZ52_15815, FPZ52_16555, FPZ52_16600.
* Succinate semialdehyde => Succinate. Succinate semialdehyde + NADP+ + H2O <=> Succinate + NADPH + H+ (R00714, EC 1.2.1.16, 1.2.1.79). Catalysed by succinate-semialdehyde dehydrogenase / glutarate-semialdehyde dehydrogenase: FPZ52_13110, FPZ52_15815, FPZ52_16555, FPZ52_16600.
* L-Glutamate <=> Ammonia + 2-Oxoglutarate. L-Glutamate + NAD+ + H2O <=> 2-Oxoglutarate + Ammonia + NADH + H+ (R00243, EC 1.4.1.3). Catalysed by glutamate dehydrogenase (NAD(P)+): FPZ52_03940.
* L-Glutamate <=> Ammonia + 2-Oxoglutarate. L-Glutamate + NADP+ + H2O <=> 2-Oxoglutarate + Ammonia + NADPH + H+ (R00248, EC 1.4.1.13, 1.4.1.3). Catalysed by glutamate dehydrogenase (NAD(P)+): FPZ52_03940; glutamate synthase (NADPH) large chain: gltB (FPZ52_10240); glutamate synthase (NADPH) small chain: FPZ52_10230.
* L-Glutamine + 2-Oxoglutarate => L-Glutamate. 2 L-Glutamate + NADP+ <=> L-Glutamine + 2-Oxoglutarate + NADPH + H+ (R00114, EC 1.4.1.13). Catalysed by glutamate synthase (NADPH) large chain: gltB; glutamate synthase (NADPH) small chain: FPZ52_10230.
* L-Glutamate => L-Glutamine. ATP + L-Glutamate + Ammonia <=> ADP + Orthophosphate + L-Glutamine (R00253, EC 6.3.1.2). Catalysed by glutamine synthetase: glnA (FPZ52_04065), FPZ52_08145, FPZ52_16715, FPZ52_17990.
* L-Glutamine => Ammonia + L-Glutamate. L-Glutamine + H2O <=> L-Glutamate + Ammonia (R00256, EC 3.5.1.2, 6.3.5.5). Catalysed by glutaminase: FPZ52_01845; carbamoyl-phosphate synthase large subunit: carB (FPZ52_09565); carbamoyl-phosphate synthase small subunit: carA (FPZ52_05325); phosphoribosylformylglycinamidine synthase subunit PurQ / glutaminase: purQ (FPZ52_05760).
* L-Glutamine => Carbamoyl phosphate. 2 ATP + L-Glutamine + HCO3- + H2O <=> 2 ADP + Orthophosphate + L-Glutamate + Carbamoyl phosphate (R00575, EC 6.3.5.5). Catalysed by carbamoyl-phosphate synthase large subunit: carB; carbamoyl-phosphate synthase small subunit: carA.
* L-Glutamine => D-Glucosamine 6-phosphate. L-Glutamine + D-Fructose 6-phosphate <=> L-Glutamate + D-Glucosamine 6-phosphate (R00768, EC 2.6.1.16). Catalysed by glutamine---fructose-6-phosphate transaminase (isomerizing): glmS (FPZ52_14780), FPZ52_17835.
* L-Glutamine => 5-Phosphoribosylamine. 5-Phosphoribosylamine + Diphosphate + L-Glutamate <=> L-Glutamine + 5-Phospho-alpha-D-ribose 1-diphosphate + H2O (R01072, EC 2.4.2.14). Catalysed by amidophosphoribosyltransferase: FPZ52_03470.
* (S)-1-Pyrroline-5-carboxylate <=> L-Glutamate. (S)-1-Pyrroline-5-carboxylate + NAD+ + 2 H2O <=> L-Glutamate + NADH + H+ (R00707, EC 1.2.1.88). Catalysed by RHH-type transcriptional regulator, proline utilization regulon repressor / proline dehydrogenase / delta 1-pyrroline-5-carboxylate dehydrogenase: putA (FPZ52_13945).
* (S)-1-Pyrroline-5-carboxylate <=> L-Glutamate. (S)-1-Pyrroline-5-carboxylate + NADP+ + 2 H2O <=> L-Glutamate + NADPH + H+ (R00708, EC 1.2.1.88). Catalysed by RHH-type transcriptional regulator, proline utilization regulon repressor / proline dehydrogenase / delta 1-pyrroline-5-carboxylate dehydrogenase: putA.
* L-Alanine => Pyruvate. L-Alanine + Glyoxylate <=> Pyruvate + Glycine (R00369, EC 2.6.1.44). Catalysed by alanine-glyoxylate transaminase / serine-glyoxylate transaminase / serine-pyruvate transaminase: FPZ52_03790, FPZ52_08670.
* L-Aspartate <=> Oxaloacetate. L-Aspartate + 2-Oxoglutarate <=> Oxaloacetate + L-Glutamate (R00355, EC 2.6.1.1). Catalysed by aspartate aminotransferase: FPZ52_09430; aspartate aminotransferase: FPZ52_09920.
* L-Aspartate => Oxaloacetate. L-Aspartate + H2O + Oxygen <=> Oxaloacetate + Ammonia + Hydrogen peroxide (R00357, EC 1.4.3.16). Catalysed by L-aspartate oxidase: FPZ52_18390.
* L-Aspartate => N6-(1,2-Dicarboxyethyl)-AMP. GTP + IMP + L-Aspartate <=> GDP + Orthophosphate + N6-(1,2-Dicarboxyethyl)-AMP (R01135, EC 6.3.4.4). Catalysed by adenylosuccinate synthase: FPZ52_08105.
* N6-(1,2-Dicarboxyethyl)-AMP => Fumarate. N6-(1,2-Dicarboxyethyl)-AMP <=> Fumarate + AMP (R01083, EC 4.3.2.2). Catalysed by adenylosuccinate lyase: FPZ52_04180.
* L-Aspartate => N-Carbamoyl-L-aspartate. Carbamoyl phosphate + L-Aspartate <=> Orthophosphate + N-Carbamoyl-L-aspartate (R01397, EC 2.1.3.2). Catalysed by aspartate carbamoyltransferase catalytic subunit: FPZ52_02305.
* L-Aspartate => N-(L-Arginino)succinate. ATP + L-Citrulline + L-Aspartate <=> AMP + Diphosphate + N-(L-Arginino)succinate (R01954, EC 6.3.4.5). Catalysed by argininosuccinate synthase: FPZ52_10245.
* N-(L-Arginino)succinate => Fumarate. N-(L-Arginino)succinate <=> Fumarate + L-Arginine (R01086, EC 4.3.2.1). Catalysed by argininosuccinate lyase: argH (FPZ52_02455), argH (FPZ52_13360).

Compounds on the reference map, across all species:
Ammonia; Pyruvate; L-Glutamate; 2-Oxoglutarate; Oxaloacetate; L-Alanine; Succinate; L-Aspartate; L-Glutamine; Fumarate; L-Asparagine; Citrate; Carbamoyl phosphate; Succinate semialdehyde; 4-Aminobutanoate; D-Glucosamine 6-phosphate; D-Aspartate; N-Carbamoyl-L-aspartate; 2-Oxoglutaramate; N-Acetyl-L-aspartate; 2-Oxosuccinamate; 5-Phosphoribosylamine; N-(L-Arginino)succinate; N6-(1,2-Dicarboxyethyl)-AMP; (S)-1-Pyrroline-5-carboxylate; N-Acetylaspartylglutamate; beta-Citryl-L-glutamate; N-Acetylaspartylglutamylglutamate

This pathway is Alanine, aspartate and glutamate metabolism - Qingshengfaniella alkalisoli.
KEGG pathway lit00250
Class: Metabolism > Amino acid metabolism

Related pathways:
* Glycolysis / Gluconeogenesis; Citrate cycle (TCA cycle); Arginine biosynthesis; Purine metabolism; Pyrimidine metabolism; Glycine, serine and threonine metabolism; Monobactam biosynthesis; Lysine biosynthesis; Arginine and proline metabolism; Histidine metabolism; beta-Alanine metabolism; Cyanoamino acid metabolism; D-Amino acid metabolism; Glutathione metabolism; Amino sugar and nucleotide sugar metabolism; Pyruvate metabolism; Glyoxylate and dicarboxylate metabolism; Butanoate metabolism; C5-Branched dibasic acid metabolism; Nicotinate and nicotinamide metabolism; Pantothenate and CoA biosynthesis; Porphyrin metabolism; Nitrogen metabolism
